Peptidoglycan biosynthesis in Acetobacter senegalensis

Class: Cell wall biogenesis. Proteins placed by automatic annotation (unreviewed entries).

Member: D-alanine--D-alanine ligase (EC 6.3.2.4). Genes: ddl (ASN_611, A0A0U5ER58)
  2 D-alanine + ATP = D-alanyl-D-alanine + ADP + phosphate + H(+) [RHEA:11224]
Member: glutamate racemase (EC 5.1.1.3). Genes: murI (ASN_3803, A0A0U5EZ51)
  L-glutamate = D-glutamate [RHEA:12813]
Member: UDP-N-acetylmuramoyl-L-alanine--D-glutamate ligase (EC 6.3.2.9). Genes: murD (ASN_607, A0A0U5B651)
  UDP-N-acetyl-alpha-D-muramoyl-L-alanine + D-glutamate + ATP = UDP-N-acetyl-alpha-D-muramoyl-L-alanyl-D-glutamate + ADP + phosphate + H(+) [RHEA:16429]
Member: UDP-N-acetylglucosamine 1-carboxyvinyltransferase (EC 2.5.1.7). Genes: murA (ASN_2048, A0A0U5EU50)
  phosphoenolpyruvate + UDP-N-acetyl-alpha-D-glucosamine = UDP-N-acetyl-3-O-(1-carboxyvinyl)-alpha-D-glucosamine + phosphate [RHEA:18681]
Member: UDP-N-acetylmuramate--L-alanine ligase (EC 6.3.2.8). Genes: murC (ASN_610, A0A0U5EWL3)
  UDP-N-acetyl-alpha-D-muramate + L-alanine + ATP = UDP-N-acetyl-alpha-D-muramoyl-L-alanine + ADP + phosphate + H(+) [RHEA:23372]
Member: UDP-N-acetylmuramoyl-L-alanyl-D-glutamate--2,6-diaminopimelate ligase (EC 6.3.2.13). Genes: murE (ASN_604, A0A0U5B6Q0)
  UDP-N-acetyl-alpha-D-muramoyl-L-alanyl-D-glutamate + meso-2,6-diaminopimelate + ATP = UDP-N-acetyl-alpha-D-muramoyl-L-alanyl-gamma-D-glutamyl-meso-2,6-diaminopimelate + ADP + phosphate + H(+) [RHEA:23676]
Member: peptidoglycan glycosyltransferase (EC 2.4.99.28). Genes: mrcA (ASN_1547, A0A0U5B968), rodA (ASN_1532, A0A0U5ETZ2)
  [GlcNAc-(1->4)-Mur2Ac(oyl-L-Ala-gamma-D-Glu-L-Lys-D-Ala-D-Ala)](n)-di-trans,octa-cis-undecaprenyl diphosphate + beta-D-GlcNAc-(1->4)-Mur2Ac(oyl-L-Ala-gamma-D-Glu-L-Lys-D-Ala-D-Ala)-di-trans,octa-cis-undecaprenyl diphosphate = [GlcNAc-(1->4)-Mur2Ac(oyl-L-Ala-gamma-D-Glu-L-Lys-D-Ala-D-Ala)](n+1)-di-trans,octa-cis-undecaprenyl diphosphate + di-trans,octa-cis-undecaprenyl diphosphate + H(+) [RHEA:23708]
Member: UDP-N-acetylmuramoyl-tripeptide--D-alanyl-D-alanine ligase (EC 6.3.2.10). Genes: murF (ASN_605, A0A0U5B652)
  D-alanyl-D-alanine + UDP-N-acetyl-alpha-D-muramoyl-L-alanyl-gamma-D-glutamyl-meso-2,6-diaminopimelate + ATP = UDP-N-acetyl-alpha-D-muramoyl-L-alanyl-gamma-D-glutamyl-meso-2,6-diaminopimeloyl-D-alanyl-D-alanine + ADP + phosphate + H(+) [RHEA:28374]
Member: phospho-N-acetylmuramoyl-pentapeptide-transferase (EC 2.7.8.13). Genes: mraY (ASN_606, A0A0U5ERL1)
  UDP-N-acetyl-alpha-D-muramoyl-L-alanyl-gamma-D-glutamyl-meso-2,6-diaminopimeloyl-D-alanyl-D-alanine + di-trans,octa-cis-undecaprenyl phosphate = di-trans,octa-cis-undecaprenyl diphospho-N-acetyl-alpha-D-muramoyl-L-alanyl-D-glutamyl-meso-2,6-diaminopimeloyl-D-alanyl-D-alanine + UMP [RHEA:28386]
Member: undecaprenyldiphospho-muramoylpentapeptide beta-N-acetylglucosaminyltransferase (EC 2.4.1.227). Genes: murG (ASN_609, A0A0U5EU70)
  di-trans,octa-cis-undecaprenyl diphospho-N-acetyl-alpha-D-muramoyl-L-alanyl-D-glutamyl-meso-2,6-diaminopimeloyl-D-alanyl-D-alanine + UDP-N-acetyl-alpha-D-glucosamine = di-trans,octa-cis-undecaprenyl diphospho-[N-acetyl-alpha-D-glucosaminyl-(1->4)]-N-acetyl-alpha-D-muramoyl-L-alanyl-D-glutamyl-meso-2,6-diaminopimeloyl-D-alanyl-D-alanine + UDP + H(+) [RHEA:31227]
Other members. Genes: mviN (ASN_3030, A0A0U5F0J8), dacA (ASN_3716, A0A0U5F2D9)
